One subsystem of Gut microbiome atlas model msp_0891, a genome-scale metabolic model of unclassified Ruminococcaceae (metagenomic species pangenome msp_0891): 11 reactions.
The model file names no subsystems; reactions are grouped by the subsystem or pathway that their identifiers have in BiGG, VMH, KEGG or MetaCyc, so a group may be only a fragment of its pathway.

reaction | equation | compartment | EC | gene rule | PMID
L-Tyrosine:2-oxoglutarate aminotransferase | 2-Oxoglutarate + L-Tyrosine ⇌ L-Glutamate + p-hydroxyphenylpyruvate | cytosol | 2.6.1.1, 2.6.1.1, 2.6.1.9, 2.6.1.5, 2.6.1.57, 2.6.1.9 | - | -
Octaprenyl-hydroxybenzoate decarboxylase | H+ + 3-Octaprenyl-4-hydroxybenzoate → CO2 + 2-Octaprenylphenol | cytosol | 4.1.1.- | - | -
2-octaprenyl-6-hydroxyphenol methylase | S-Adenosyl-L-methionine + 2-Octaprenyl-6-hydroxyphenol → S-Adenosyl-homocysteine + H+ + 2-Octaprenyl-6-methoxyphenol | cytosol | 2.1.1.64 | - | -
3-demethylubiquinone-9 3-o-methyltransferase | S-Adenosyl-L-methionine + 2-Octaprenyl-3-methyl-5-hydroxy-6-methoxy-1,4-benzoquinone ⇌ S-Adenosyl-homocysteine + Ubiquinone-8 | cytosol | 2.1.1.64 | - | -
S-adenosyl-L-methionine:3-polyprenylcatechol 1-O-methyltransferase | S-Adenosyl-L-methionine + 3-Polyprenylcatechol ⇌ S-Adenosyl-homocysteine + 2-Polyprenyl-6-methoxyphenol | cytosol | 2.1.1.- | - | -
rxn03397 | S-Adenosyl-L-methionine + 2-Octaprenyl-6-methoxy-1,4-benzoquinone → S-Adenosyl-homocysteine + H+ + 2-Octaprenyl-3-methyl-6-methoxy-1,4-benzoquinone | cytosol | 2.1.1.- | - | -
rxn04674 | S-Adenosyl-L-methionine + Demethylphylloquinone → S-Adenosyl-homocysteine + H+ + Vitamin K1 | cytosol | 2.1.1.- | - | -
s-adenosylmethione:2-demethylmenaquinol methyltransferase | S-Adenosyl-L-methionine + H+ + 2dmmq7 → S-Adenosyl-homocysteine + mql7 | cytosol | 2.1.1.- | - | -
rxn11642 | CO2 + 2-Polyprenylphenol ⇌ H+ + 4-Hydroxy-3-polyprenylbenzoate | cytosol | 4.1.1.- | - | -
2-succinyl-5-enolpyruvyl-6-hydroxy-3-cyclohexene-1-carboxylate | 2-Oxoglutarate + H+ + Isochorismate → CO2 + 2-Succinyl-5-enolpyruvyl-6-hydroxy-3-cyclohexene-1-carboxylate | cytosol | 2.2.1.9 | - | -
2-succinyl-6-hydroxy-2,4-cyclohexadiene-1-carboxylate synthase | 2-Succinyl-5-enolpyruvyl-6-hydroxy-3-cyclohexene-1-carboxylate → Pyruvate + SHCHC | cytosol | 4.2.99.20 | - | -

Subsystem: Ubiquinone and other terpenoid-quinone biosynthesis